Organism: Glycine max
Source: MapMan bin assignment (MapMan store resource 533)

Regulatory (PGR6) of homeostasis (2):
LOC100790292, LOC100819754

MapMan bin: Coenzyme metabolism > prenylquinone biosynthesis > plastoquinone biosynthesis > accessory protein activities
Identifier: 7.8.4.3
Parent bin: Coenzyme metabolism > prenylquinone biosynthesis > plastoquinone biosynthesis
Child terms with annotated genes: Coenzyme metabolism > prenylquinone biosynthesis > plastoquinone biosynthesis > accessory protein activities > regulatory protein (PGR6) of plastoquinone homeostasis (2)
